Organism: Cohnella pontilimi. Proteins placed by automatic annotation (unreviewed entries).

Sub-pathway: 1-deoxy-D-xylulose 5-phosphate from D-glyceraldehyde 3-phosphate and pyruvate
Step 1 of 1: 1-deoxy-D-xylulose-5-phosphate synthase (EC 2.2.1.7). Genes: dxs (E5161_03420, A0A4U0FHL0)
  D-glyceraldehyde 3-phosphate + pyruvate + H(+) = 1-deoxy-D-xylulose 5-phosphate + CO2 [RHEA:12605]

Pathway: 1-deoxy-D-xylulose 5-phosphate biosynthesis (metabolic intermediate biosynthesis) in Cohnella pontilimi.
